Organism: Piliocolobus tephrosceles. Proteins placed by automatic annotation (unreviewed entries).

Member. Genes: INPP4B (A0A8C9IYZ7)
  1D-myo-inositol 3,4-bisphosphate + H2O = 1D-myo-inositol 3-phosphate + phosphate [RHEA:43388]
Member. Genes: INPP4A (A0A8C9HLR0)
  1D-myo-inositol 3,4-bisphosphate + H2O = 1D-myo-inositol 3-phosphate + phosphate [RHEA:43388]
  1D-myo-inositol 1,3,4-trisphosphate + H2O = 1D-myo-inositol 1,3-bisphosphate + phosphate [RHEA:43392]
Member. Genes: INPP4A (A0A8C9HM77)
  1D-myo-inositol 1,3,4-trisphosphate + H2O = 1D-myo-inositol 1,3-bisphosphate + phosphate [RHEA:43392]
  1D-myo-inositol 3,4-bisphosphate + H2O = 1D-myo-inositol 3-phosphate + phosphate [RHEA:43388]

Pathway: phosphatidylinositol signaling pathway (signal transduction) in Piliocolobus tephrosceles.
